Organism: Paracoccus sphaerophysae. Proteins placed by automatic annotation (unreviewed entries).

Sub-pathway: cob(II)yrinate a,c-diamide from precorrin-2 (aerobic route)
Step 9 of 10: hydrogenobyrinic acid a,c-diamide synthase (glutamine-hydrolyzing) (EC 6.3.5.9). Genes: cobB (IC63_15510, A0A099EUJ3)
  hydrogenobyrinate + 2 L-glutamine + 2 ATP + 2 H2O = hydrogenobyrinate a,c-diamide + 2 L-glutamate + 2 ADP + 2 phosphate + 2 H(+) [RHEA:12544]

Sub-pathway: adenosylcobalamin from cob(II)yrinate a,c-diamide
Step 2 of 7: corrinoid adenosyltransferase (EC 2.5.1.17). Genes: IC63_14555 (A0A099EX94), IC63_04530 (A0A099FD41)
  2 cob(II)alamin + reduced [electron-transfer flavoprotein] + 2 ATP = 2 adenosylcob(III)alamin + 2 triphosphate + oxidized [electron-transfer flavoprotein] + 3 H(+) [RHEA:28671]
  2 cob(II)yrinate a,c diamide + reduced [electron-transfer flavoprotein] + 2 ATP = 2 adenosylcob(III)yrinate a,c-diamide + 2 triphosphate + oxidized [electron-transfer flavoprotein] + 3 H(+) [RHEA:11528]
Step 5 of 7: adenosylcobinamide-phosphate guanylyltransferase (EC 2.7.7.62); adenosylcobinamide kinase (EC 2.7.1.156). Genes: IC63_04500 (A0A099FDS1)
  adenosylcob(III)inamide phosphate + GTP + H(+) = adenosylcob(III)inamide-GDP + diphosphate [RHEA:22712]
  adenosylcob(III)inamide + ATP = adenosylcob(III)inamide phosphate + ADP + H(+) [RHEA:15769]
  adenosylcob(III)inamide + GTP = adenosylcob(III)inamide phosphate + GDP + H(+) [RHEA:15765]
Step 7 of 7: adenosylcobinamide-GDP ribazoletransferase (EC 2.7.8.26). Genes: cobS (IC63_04490, A0A099FF02)
  alpha-ribazole + adenosylcob(III)inamide-GDP = adenosylcob(III)alamin + GMP + H(+) [RHEA:16049]
  alpha-ribazole 5'-phosphate + adenosylcob(III)inamide-GDP = adenosylcob(III)alamin 5'-phosphate + GMP + H(+) [RHEA:23560]

Not placed at a step:
Member: threonine-phosphate decarboxylase (EC 4.1.1.81). Genes: IC63_04520 (A0A099FEK5)
  O-phospho-L-threonine + H(+) = (R)-1-aminopropan-2-yl phosphate + CO2 [RHEA:11492]
Other members. Genes: IC63_15480 (A0A099EUI9), IC63_15490 (A0A099EUJ7), cobH (IC63_15475, A0A099EUY2), IC63_15505 (A0A099EUY7), IC63_15485 (A0A099EVL3), IC63_15495 (A0A099EVP7), cobQ (IC63_04525, A0A099FDS5), cobD (IC63_04515, A0A099FF07)

Pathway: adenosylcobalamin biosynthesis (cofactor biosynthesis) in Paracoccus sphaerophysae.
